Glycine, serine and threonine metabolism in Aeromonas bestiarum
Subsystem of Aeromonas_bestiarum_S23_bc23__testmultiplegenomes_RAST_fbamodel_SEED_model (TheMEMOLab/SalmonMicrobialGenomeAtlas_SMGA), a genome-scale metabolic model of Aeromonas bestiarum. It holds 25 reactions and 35 genes.
The model file names no subsystems; reactions are grouped by the subsystem or pathway that their identifiers have in BiGG, VMH, KEGG or MetaCyc, so a group may be only a fragment of its pathway.

1. ATP:L-aspartate 4-phosphotransferase, EC 2.7.2.4
   ATP + L-Aspartate <=> ADP + 4-Phospho-L-aspartate  (cytosol_0)
   Genes: Aeromonas_bestiarum_S23_bc23__testmultiplegenomes.RAST.CDS.510 or Aeromonas_bestiarum_S23_bc23__testmultiplegenomes.RAST.CDS.3156 or Aeromonas_bestiarum_S23_bc23__testmultiplegenomes.RAST.CDS.4327 or Aeromonas_bestiarum_S23_bc23__testmultiplegenomes.RAST.CDS.1027

2. L-Aspartate-4-semialdehyde:NADP+ oxidoreductase (phosphorylating), EC 1.2.1.11
   NADPH + H+ + 4-Phospho-L-aspartate => NADP + Phosphate + L-Aspartate4-semialdehyde  (cytosol_0)
   Genes: Aeromonas_bestiarum_S23_bc23__testmultiplegenomes.RAST.CDS.1176 or Aeromonas_bestiarum_S23_bc23__testmultiplegenomes.RAST.CDS.916

3. L-Homoserine:NAD+ oxidoreductase, EC 1.1.1.3
   NAD + L-Homoserine <=> NADH + H+ + L-Aspartate4-semialdehyde  (cytosol_0)
   Genes: Aeromonas_bestiarum_S23_bc23__testmultiplegenomes.RAST.CDS.3156 or Aeromonas_bestiarum_S23_bc23__testmultiplegenomes.RAST.CDS.510

4. L-Homoserine:NADP+ oxidoreductase, EC 1.1.1.3
   NADP + L-Homoserine <=> NADPH + H+ + L-Aspartate4-semialdehyde  (cytosol_0)
   Genes: Aeromonas_bestiarum_S23_bc23__testmultiplegenomes.RAST.CDS.510 or Aeromonas_bestiarum_S23_bc23__testmultiplegenomes.RAST.CDS.3156

5. ATP:(R)-glycerate 3-phosphotransferase, EC 2.7.1.31
   ATP + Glycerate => ADP + H+ + 3-Phosphoglycerate  (cytosol_0)
   Genes: Aeromonas_bestiarum_S23_bc23__testmultiplegenomes.RAST.CDS.3087

6. 3-Phospho-D-glycerate:NAD+ 2-oxidoreductase, EC 1.1.1.95
   NAD + 3-Phosphoglycerate <=> NADH + H+ + 3-Phosphonooxypyruvate  (cytosol_0)
   Genes: Aeromonas_bestiarum_S23_bc23__testmultiplegenomes.RAST.CDS.4317 or Aeromonas_bestiarum_S23_bc23__testmultiplegenomes.RAST.CDS.298 or Aeromonas_bestiarum_S23_bc23__testmultiplegenomes.RAST.CDS.855 or Aeromonas_bestiarum_S23_bc23__testmultiplegenomes.RAST.CDS.175

7. 3-Phosphoserine:2-oxoglutarate aminotransferase, EC 2.6.1.52
   2-Oxoglutarate + phosphoserine <=> L-Glutamate + 3-Phosphonooxypyruvate  (cytosol_0)
   Genes: Aeromonas_bestiarum_S23_bc23__testmultiplegenomes.RAST.CDS.1661

8. Aminoacetone:oxygen oxidoreductase(deaminating)(flavin-containing), EC 1.4.3.21, 1.4.3.4
   H2O + O2 + Aminoacetone => NH3 + H2O2 + 2-Oxopropanal  (cytosol_0)
   Genes: Aeromonas_bestiarum_S23_bc23__testmultiplegenomes.RAST.CDS.2582

9. ATP:L-homoserine O-phosphotransferase, EC 2.7.1.39
   ATP + L-Homoserine => ADP + H+ + O-Phospho-L-homoserine  (cytosol_0)
   Genes: Aeromonas_bestiarum_S23_bc23__testmultiplegenomes.RAST.CDS.511

10. O phospho L homoserine phosphate lyase adding waterL threonine forming, EC 4.2.3.1, 4.2.99.2
   H2O + O-Phospho-L-homoserine => Phosphate + L-Threonine  (cytosol_0)
   Genes: Aeromonas_bestiarum_S23_bc23__testmultiplegenomes.RAST.CDS.512

11. L threonine ammonia lyase 2 oxobutanoate forming, EC 4.3.1.19
   L-Threonine => NH3 + 2-Oxobutyrate  (cytosol_0)
   Genes: Aeromonas_bestiarum_S23_bc23__testmultiplegenomes.RAST.CDS.3833

12. L-Threonine:NAD+ oxidoreductase, EC 1.1.1.103
   NAD + L-Threonine <=> NADH + H+ + L-2-Amino-acetoacetate  (cytosol_0)
   Genes: Aeromonas_bestiarum_S23_bc23__testmultiplegenomes.RAST.CDS.3801

13. L threonine acetaldehyde lyase glycine forming, EC 4.1.2.5
   L-Threonine <=> Glycine + Acetaldehyde  (cytosol_0)
   Genes: Aeromonas_bestiarum_S23_bc23__testmultiplegenomes.RAST.CDS.1774

14. 5,10-Methylenetetrahydrofolate:glycine hydroxymethyltransferase, EC 2.1.2.1
   H2O + Glycine + 5-10-Methylenetetrahydrofolate <=> L-Serine + Tetrahydrofolate  (cytosol_0)
   Genes: Aeromonas_bestiarum_S23_bc23__testmultiplegenomes.RAST.CDS.198

15. L-serine ammonia-lyase, EC 4.2.1.13, 4.3.1.17, 4.3.1.19
   L-Serine => NH3 + Pyruvate  (cytosol_0)
   Genes: ((Aeromonas_bestiarum_S23_bc23__testmultiplegenomes.RAST.CDS.1538 or Aeromonas_bestiarum_S23_bc23__testmultiplegenomes.RAST.CDS.1540) and (Aeromonas_bestiarum_S23_bc23__testmultiplegenomes.RAST.CDS.1540 or Aeromonas_bestiarum_S23_bc23__testmultiplegenomes.RAST.CDS.1538)) or Aeromonas_bestiarum_S23_bc23__testmultiplegenomes.RAST.CDS.3833

16. L serine hydro lyase adding 1 C indol 3 ylglycerol 3 phosphate L tryptophan and glyceraldehyde 3 phosphate forming, EC 4.2.1.20
   L-Serine + Indoleglycerol phosphate => H2O + L-Tryptophan + Glyceraldehyde3-phosphate  (cytosol_0)
   Genes: Aeromonas_bestiarum_S23_bc23__testmultiplegenomes.RAST.CDS.605 and Aeromonas_bestiarum_S23_bc23__testmultiplegenomes.RAST.CDS.606

17. S aminomethyldihydrolipoylprotein 6S tetrahydrofolate aminomethyltransferase ammonia forming, EC 2.1.2.10
   Tetrahydrofolate + S-Aminomethyldihydrolipoylprotein => NH3 + 5-10-Methylenetetrahydrofolate + Dihydrolipolprotein  (cytosol_0)
   Genes: Aeromonas_bestiarum_S23_bc23__testmultiplegenomes.RAST.CDS.1847 and Aeromonas_bestiarum_S23_bc23__testmultiplegenomes.RAST.CDS.1846

18. dihydrolipoylprotein:NAD+ oxidoreductase, EC 1.8.1.4
   NAD + Dihydrolipolprotein <=> NADH + H+ + Lipoylprotein  (cytosol_0)
   Genes: Aeromonas_bestiarum_S23_bc23__testmultiplegenomes.RAST.CDS.4184 or Aeromonas_bestiarum_S23_bc23__testmultiplegenomes.RAST.CDS.2675

19. glycine lipoylprotein oxidoreductase decarboxylating and acceptor aminomethylating, EC 1.4.4.2
   Glycine + H+ + Lipoylprotein => CO2 + S-Aminomethyldihydrolipoylprotein  (cytosol_0)
   Genes: Aeromonas_bestiarum_S23_bc23__testmultiplegenomes.RAST.CDS.1844

20. L-Allothreonine acetaldehyde-lyase, EC 4.1.2.48, 4.1.2.49, 4.1.2.5
   L-Allothreonine <=> Glycine + Acetaldehyde  (cytosol_0)
   Genes: Aeromonas_bestiarum_S23_bc23__testmultiplegenomes.RAST.CDS.1774

21. Acetyl CoA glycine C acetyltransferase, EC 2.3.1.29
   Acetyl-CoA + Glycine => CoA + L-2-Amino-acetoacetate  (cytosol_0)
   Genes: Aeromonas_bestiarum_S23_bc23__testmultiplegenomes.RAST.CDS.3802

22. Succinyl-CoA:glycine C-succinyl-transferase(decarboxylating), EC 2.3.1.37
   H+ + Glycine + Succinyl-CoA => 5-Aminolevulinate + CoA + CO2  (cytosol_0)
   Genes: unknown gene

23. O phospho L serine phosphohydrolase, EC 3.1.3.3
   H2O + phosphoserine => Phosphate + L-Serine  (cytosol_0)
   Genes: Aeromonas_bestiarum_S23_bc23__testmultiplegenomes.RAST.CDS.3338 or (Aeromonas_bestiarum_S23_bc23__testmultiplegenomes.RAST.CDS.4010 or Aeromonas_bestiarum_S23_bc23__testmultiplegenomes.RAST.CDS.4353)

24. D-serine ammonia-lyase, EC 4.3.1.18
   D-Serine => NH3 + Pyruvate  (cytosol_0)
   Genes: Aeromonas_bestiarum_S23_bc23__testmultiplegenomes.RAST.CDS.2194

25. choline dehydrogenase, EC 1.1.1.1
   NAD + Choline <=> NADH + H+ + Betaine aldehyde  (cytosol_0)
   Genes: Aeromonas_bestiarum_S23_bc23__testmultiplegenomes.RAST.CDS.2145 or Aeromonas_bestiarum_S23_bc23__testmultiplegenomes.RAST.CDS.981

Genes: Aeromonas_bestiarum_S23_bc23__testmultiplegenomes.RAST.CDS.4184, Aeromonas_bestiarum_S23_bc23__testmultiplegenomes.RAST.CDS.2675, Aeromonas_bestiarum_S23_bc23__testmultiplegenomes.RAST.CDS.1538, Aeromonas_bestiarum_S23_bc23__testmultiplegenomes.RAST.CDS.1540, Aeromonas_bestiarum_S23_bc23__testmultiplegenomes.RAST.CDS.3833, Aeromonas_bestiarum_S23_bc23__testmultiplegenomes.RAST.CDS.510, Aeromonas_bestiarum_S23_bc23__testmultiplegenomes.RAST.CDS.3156, Aeromonas_bestiarum_S23_bc23__testmultiplegenomes.RAST.CDS.4327, Aeromonas_bestiarum_S23_bc23__testmultiplegenomes.RAST.CDS.1027, Aeromonas_bestiarum_S23_bc23__testmultiplegenomes.RAST.CDS.3087, Aeromonas_bestiarum_S23_bc23__testmultiplegenomes.RAST.CDS.198, Aeromonas_bestiarum_S23_bc23__testmultiplegenomes.RAST.CDS.2582, Aeromonas_bestiarum_S23_bc23__testmultiplegenomes.RAST.CDS.1176, Aeromonas_bestiarum_S23_bc23__testmultiplegenomes.RAST.CDS.916, Aeromonas_bestiarum_S23_bc23__testmultiplegenomes.RAST.CDS.511, Aeromonas_bestiarum_S23_bc23__testmultiplegenomes.RAST.CDS.3338, Aeromonas_bestiarum_S23_bc23__testmultiplegenomes.RAST.CDS.4010, Aeromonas_bestiarum_S23_bc23__testmultiplegenomes.RAST.CDS.4353, Aeromonas_bestiarum_S23_bc23__testmultiplegenomes.RAST.CDS.512, Aeromonas_bestiarum_S23_bc23__testmultiplegenomes.RAST.CDS.1844, Aeromonas_bestiarum_S23_bc23__testmultiplegenomes.RAST.CDS.4317, Aeromonas_bestiarum_S23_bc23__testmultiplegenomes.RAST.CDS.298, Aeromonas_bestiarum_S23_bc23__testmultiplegenomes.RAST.CDS.855, Aeromonas_bestiarum_S23_bc23__testmultiplegenomes.RAST.CDS.175, Aeromonas_bestiarum_S23_bc23__testmultiplegenomes.RAST.CDS.1847, Aeromonas_bestiarum_S23_bc23__testmultiplegenomes.RAST.CDS.1846, Aeromonas_bestiarum_S23_bc23__testmultiplegenomes.RAST.CDS.3801, Aeromonas_bestiarum_S23_bc23__testmultiplegenomes.RAST.CDS.2194, Aeromonas_bestiarum_S23_bc23__testmultiplegenomes.RAST.CDS.1774, Aeromonas_bestiarum_S23_bc23__testmultiplegenomes.RAST.CDS.2145, Aeromonas_bestiarum_S23_bc23__testmultiplegenomes.RAST.CDS.981, Aeromonas_bestiarum_S23_bc23__testmultiplegenomes.RAST.CDS.605, Aeromonas_bestiarum_S23_bc23__testmultiplegenomes.RAST.CDS.606, Aeromonas_bestiarum_S23_bc23__testmultiplegenomes.RAST.CDS.3802, Aeromonas_bestiarum_S23_bc23__testmultiplegenomes.RAST.CDS.1661